One subsystem of EMBL GEMs Sulfurovum lithotrophicum ATCC BAA 797, a genome-scale metabolic model of Sulfurovum lithotrophicum ATCC BAA 797: 5 reactions and 6 genes.
The model file names no subsystems; reactions are grouped by the subsystem or pathway that their identifiers have in BiGG, VMH, KEGG or MetaCyc, so a group may be only a fragment of its pathway.

reaction | equation | compartment | EC | gene rule | PMID
Phosphoglycerate dehydrogenase | 3-Phospho-D-glycerate + NAD+ → 3-Phosphohydroxypyruvate + H+ + NADH | cytosol | 1.1.1.95 | WP_046550289.1 and WP_046551475.1 | -
Phosphoserine transaminase | 3-Phosphohydroxypyruvate + L-Glutamate → 2-Oxoglutarate + O-Phospho-L-serine | cytosol | 2.6.1.52 | WP_046551775.1 | -
Phosphoserine phosphatase (L-serine) | H2O + O-Phospho-L-serine → Phosphate + L-Serine | cytosol | 3.1.3.3 | WP_046551166.1 | -
Glycine hydroxymethyltransferase, reversible | L-Serine + 5,6,7,8-Tetrahydrofolate ⇌ Glycine + H2O + 5,10-Methylenetetrahydrofolate | cytosol | 2.1.2.1 | WP_046551536.1 | -
L-serine deaminase | L-Serine → Ammonium + Pyruvate | cytosol | 4.3.1.19 | WP_046550556.1 | -

Subsystem: Glycine and Serine Metabolism